698960.3 (emmamglass/bacterialvaginosis_interactions): D-Glutamine and D-glutamate metabolism
Organism: Gardnerella greenwoodii 00703Dmash
3 reactions and 4 genes.
The model file names no subsystems; reactions are grouped by the subsystem or pathway that their identifiers have in BiGG, VMH, KEGG or MetaCyc, so a group may be only a fragment of its pathway.
Identifiers like gva:HMPREF0424_1100 are KEGG genes, often of other species, which seem to stand in for this genome's matching genes.

reaction | equation | compartment | EC | gene rule | PMID
UDP-N-acetylmuramate:L-alanine ligase (ADP-forming) | UDP-MurNAc + ATP + L-Alanine -> ADP + Phosphate + H+ + UDP-N-acetylmuramoyl-L-alanine | cytosol | 6.3.2.8 | gva:HMPREF0424_1100 | -
UDP-N-acetylmuramoyl-L-alanine:D-glutamate ligase(ADP-forming) | UDP-N-acetylmuramoyl-L-alanine + D-Glutamate + ATP -> UDP-N-acetylmuramoyl-L-alanyl-D-glutamate + ADP + Phosphate + H+ | cytosol | 6.3.2.9 | gva:HMPREF0424_1103 or tgr:Tgr7_0767 | -
Glutamate Racemase | L-Glutamate <-> D-Glutamate | cytosol | 5.1.1.3 | gva:HMPREF0424_0440 | -